KBase model GCF_000317475.1: Pentose phosphate pathway
Organism: Phormidium nigroviride PCC 7112
17 reactions and 18 genes.
The model file names no subsystems; reactions are grouped by the subsystem or pathway that their identifiers have in BiGG, VMH, KEGG or MetaCyc, so a group may be only a fragment of its pathway.

1. beta-D-Glucose:NAD+ 1-oxoreductase (rxn01108_c0), EC 1.1.1.118, 1.1.1.47
   NAD + beta-D-Glucose <=> NADH + H+ + Gluconolactone  (cytosol)
   Genes: OSC7112_RS06415

2. beta-D-Glucose:NADP+ 1-oxoreductase (rxn01109_c0), EC 1.1.1.119, 1.1.1.47
   NADP + beta-D-Glucose <=> NADPH + H+ + Gluconolactone  (cytosol)
   Genes: OSC7112_RS06415

3. D-Glucono-1,5-lactone lactonohydrolase (rxn01107_c0), EC 3.1.1.17
   H2O + Gluconolactone => H+ + GLCN  (cytosol)
   Genes: OSC7112_RS06460 and OSC7112_RS07450

4. ATP:D-Gluconate 6-phosphotransferase (rxn01275_c0), EC 2.7.1.12
   ATP + GLCN <=> ADP + H+ + 6-Phospho-D-gluconate  (cytosol)
   Genes: OSC7112_RS16905

5. 6-Phospho-D-gluconate:NADP+ 2-oxidoreductase (decarboxylating) (rxn01115_c0), EC 1.1.1.351, 1.1.1.44
   NADP + 6-Phospho-D-gluconate => NADPH + CO2 + D-Ribulose5-phosphate  (cytosol)
   Genes: OSC7112_RS12830

6. D-ribose-5-phosphate aldose-ketose-isomerase (rxn00777_c0), EC 5.3.1.6
   ribose-5-phosphate <=> D-Ribulose5-phosphate  (cytosol)
   Genes: OSC7112_RS03270

7. D-Ribulose-5-phosphate 3-epimerase (rxn01116_c0), EC 5.1.3.1
   D-Ribulose5-phosphate <=> D-Xylulose5-phosphate  (cytosol)
   Genes: OSC7112_RS30705

8. D-Xylulose 5-phosphate D-glyceraldehyde-3-phosphate-lyase (adding phosphate; acetyl-phosphate-forming) (rxn01187_c0), EC 4.1.2.22, 4.1.2.9
   Phosphate + D-Xylulose5-phosphate => H2O + Glyceraldehyde3-phosphate + Acetylphosphate  (cytosol)
   Genes: OSC7112_RS25350

9. 2-dehydro-3-deoxy-D-gluconate-6-phosphate D-glyceraldehyde-3-phosphate-lyase (rxn03884_c0), EC 4.1.2.-, 4.1.2.14
   2-Keto-3-deoxy-6-phosphogluconate <=> Pyruvate + Glyceraldehyde3-phosphate  (cytosol)
   Genes: OSC7112_RS18440

10. sedoheptulose-7-phosphate:D-glyceraldehyde-3-phosphate glyceronetransferase (rxn01333_c0), EC 2.2.1.2
   Glyceraldehyde3-phosphate + Sedoheptulose7-phosphate <=> D-fructose-6-phosphate + D-Erythrose4-phosphate  (cytosol)
   Genes: OSC7112_RS13995 and OSC7112_RS29515

11. 2-deoxy-D-ribose-5-phosphate acetaldehyde-lyase (D-glyceraldehyde-3-phosphate-forming) (rxn00784_c0), EC 4.1.2.4
   deoxyribose-5-phosphate <=> Acetaldehyde + Glyceraldehyde3-phosphate  (cytosol)
   Genes: OSC7112_RS24235

12. Sedoheptulose-7-phosphate:D-glyceraldehyde-3-phosphate glycolaldehyde transferase (rxn01200_c0), EC 2.2.1.1
   Glyceraldehyde3-phosphate + Sedoheptulose7-phosphate <=> ribose-5-phosphate + D-Xylulose5-phosphate  (cytosol)
   Genes: OSC7112_RS30970 and OSC7112_RS09720

13. ATP:D-ribose 5-phosphotransferase (rxn00772_c0), EC 2.7.1.15
   ATP + D-Ribose <=> ADP + H+ + ribose-5-phosphate  (cytosol)
   Genes: OSC7112_RS30460

14. ATP:D-ribose-5-phosphate diphosphotransferase (rxn00770_c0), EC 2.7.6.1
   ATP + ribose-5-phosphate <=> AMP + H+ + PRPP  (cytosol)
   Genes: OSC7112_RS15960

15. Deoxyribokinase (rxn01987_c0), EC 2.7.1.15
   ADP + H+ + deoxyribose-5-phosphate <=> ATP + Thyminose  (cytosol)
   Genes: OSC7112_RS30460

16. beta-D-Glucose-6-phosphate:NADP+ 1-oxoreductase (rxn01975_c0), EC 1.1.1.49
   NADP + beta-D-Glucose 6-phosphate <=> NADPH + H+ + 6-phospho-D-glucono-1-5-lactone  (cytosol)
   Genes: OSC7112_RS14005

17. 6-Phospho-D-glucono-1,5-lactone lactonohydrolase (rxn01476_c0), EC 3.1.1.31
   H2O + 6-phospho-D-glucono-1-5-lactone => H+ + 6-Phospho-D-gluconate  (cytosol)
   Genes: OSC7112_RS00255